Organism: Magnusiomyces paraingens. Proteins placed by automatic annotation (unreviewed entries).

Sub-pathway: AMP from adenine
Step 1 of 1: adenine phosphoribosyltransferase (EC 2.4.2.7). Genes: SAPINGB_P001999 (A0A5E8BC85)
  AMP + diphosphate = 5-phospho-alpha-D-ribose 1-diphosphate + adenine [RHEA:16609]

Sub-pathway: AMP from adenosine
Step 1 of 1: adenosine kinase (EC 2.7.1.20). Genes: SAPINGB_P002301 (A0A5E8BD24)
  adenosine + ATP = AMP + ADP + H(+) [RHEA:20824]

Pathway: AMP biosynthesis via salvage pathway (purine metabolism) in Magnusiomyces paraingens.
